L-methionine biosynthesis via de novo pathway in Sulfuricella denitrificans skB26

Class: Amino-acid biosynthesis. Proteins placed by automatic annotation (unreviewed entries).

Sub-pathway: L-homoserine from L-aspartate
Step 1 of 3: aspartate kinase (EC 2.7.2.4). Genes: SCD_n01062 (S6A9Y1)
  L-aspartate + ATP = 4-phospho-L-aspartate + ADP [RHEA:23776]
Step 2 of 3: aspartate-semialdehyde dehydrogenase (EC 1.2.1.11). Genes: asd (SCD_n00876, S6B242)
  L-aspartate 4-semialdehyde + phosphate + NADP(+) = 4-phospho-L-aspartate + NADPH + H(+) [RHEA:24284]

Sub-pathway: O-succinyl-L-homoserine from L-homoserine
Step 1 of 1: homoserine O-succinyltransferase (EC 2.3.1.46). Genes: metX (SCD_n00086, S6A9D8)
  L-homoserine + succinyl-CoA = O-succinyl-L-homoserine + CoA [RHEA:22008]

Sub-pathway: L-homocysteine from O-succinyl-L-homoserine
Step 1 of 1. Genes: metZ (SCD_n00890, S6AFR1)
  O-succinyl-L-homoserine + hydrogen sulfide = L-homocysteine + succinate [RHEA:27826]

Sub-pathway: L-methionine from L-homocysteine (MetH route)
Step 1 of 1: methionine synthase (EC 2.1.1.13). Genes: SCD_n00223 (S6AZZ7)
  (6S)-5-methyl-5,6,7,8-tetrahydrofolate + L-homocysteine = (6S)-5,6,7,8-tetrahydrofolate + L-methionine [RHEA:11172]

Not placed at a step:
Other members. Genes: SCD_n01128 (S6B2R0)
